A KEGG organism pathway
Organism: Haemophilus pittmaniae (Prokaryotes > Bacteria > other Gammaproteobacteria > Haemophilus)
Genes are placed on KEGG's reference pathway by orthology. The organism may not use every step.

[Reactions]
- Succinate + Quinone => Fumarate + Hydroquinone. Quinone + Succinate <=> Hydroquinone + Fumarate (R02164, EC 1.3.5.1). Catalysed by succinate dehydrogenase iron-sulfur subunit: frdB (NCTC13334_00172); succinate dehydrogenase subunit C: frdC (NCTC13334_00173); succinate dehydrogenase subunit D: frdD (NCTC13334_00174).

[Other genes on the map]
- ndh (NCTC13334_00261): respiratory NADH dehydrogenase 2/cupric reductase [K03885; EC 1.6.5.9]
- cydA (NCTC13334_01075): cytochrome d terminal oxidase, subunit I [K00425; EC 7.1.1.7]
- cydB (NCTC13334_01076): cytochrome d terminal oxidase, subunit II [K00426; EC 7.1.1.7]
- atpA (NCTC13334_00632): F1 sector of membrane-bound ATP synthase, alpha subunit [K02111; EC 7.1.2.2, 7.2.2.1]
- atpD (NCTC13334_00634): ATP synthase F0F1 subunit beta [K02112; EC 7.1.2.2, 7.2.2.1]
- atpG (NCTC13334_00633): F1 sector of membrane-bound ATP synthase subunit gamma [K02115]
- atpH (NCTC13334_00631): F1 sector of membrane-bound ATP synthase, delta subunit [K02113]
- atpC (NCTC13334_00635): F1 sector of membrane-bound ATP synthase subunit epsilon [K02114]
- atpB (NCTC13334_00628): F0 sector of membrane-bound ATP synthase subunit a [K02108]
- atpF (NCTC13334_00630): F0 sector of membrane-bound ATP synthase subunit b [K02109]
- atpE (NCTC13334_00629): ATP synthase F0F1 subunit C [K02110]
- ppa (NCTC13334_01318): inorganic pyrophosphatase [K01507; EC 3.6.1.1]

This pathway is Oxidative phosphorylation - Haemophilus pittmaniae.
KEGG pathway hpit00190
Class: Metabolism > Energy metabolism

[Modules complete in this genome]
- F-type ATPase, prokaryotes and chloroplasts (M00157)
